Phenylalanine, tyrosine and tryptophan biosynthesis in Homo sapiens (part 2 of 2)
Subsystem of ecHepG2_batch (ecModels, ecHepG2), a genome-scale metabolic model of Homo sapiens. It holds 260 reactions and 65 genes.

143. (reversible) (No13)
   2.0276e-07 prot_P08263 [extracellular] + pmet_HMR_6815_REV [cytosol] -> 5-S-glutathionyl-aminochrome reduced [cytosol]
   Genes: GSTA1

144. (reversible) (No14)
   2.0276e-07 prot_P09210 [extracellular] + pmet_HMR_6815_REV [cytosol] -> 5-S-glutathionyl-aminochrome reduced [cytosol]
   Genes: GSTA2

145. (No1)
   salsolinol-1-carboxylate [cytosol] + 0.00011201 prot_P20711 [extracellular] -> 1,2-dehydrosalsolinol [cytosol] + CO2 [cytosol] + 2 H+ [cytosol]
   Genes: DDC

146. (arm)
   salsolinol + SAM -> pmet_HMR_6736  (cytosol)
   Genes: COMT or LRRC51

147. (No1)
   0.00028058 prot_P21964 [extracellular] + pmet_HMR_6736 [cytosol] -> N-methylsalsolinol [cytosol] + SAH [cytosol]
   Genes: COMT

148. (No2)
   0.00028058 prot_Q8WZ04 [extracellular] + pmet_HMR_6736 [cytosol] -> N-methylsalsolinol [cytosol] + SAH [cytosol]
   Genes: LRRC51

149. (arm)
   adrenaline + H2O + O2 -> pmet_HMR_6745  (cytosol)
   Genes: MAOB or MAOA

150. (No1)
   5.144e-05 prot_P27338 [extracellular] + pmet_HMR_6745 [cytosol] -> 3,4-dihydroxymandelaldehyde [cytosol] + H2O2 [cytosol] + methylamine [cytosol]
   Genes: MAOB

151. (arm)
   3,4-dihydroxymandelaldehyde + H2O + NAD+ -> pmet_HMR_6753  (cytosol)
   Genes: ALDH3B1 or ALDH3A1

152. (No1)
   6.132e-06 prot_P43353 [extracellular] + pmet_HMR_6753 [cytosol] -> 3,4-dihydroxymandelate [cytosol] + H+ [cytosol] + NADH [cytosol]
   Genes: ALDH3B1

153. (arm)
   3,4-dihydroxymandelate + SAM -> pmet_HMR_6755  (cytosol)
   Genes: COMT or LRRC51

154. (No1)
   0.00028058 prot_P21964 [extracellular] + pmet_HMR_6755 [cytosol] -> SAH [cytosol] + vanillylmandelate [cytosol]
   Genes: COMT

155. (reversible) (arm)
   SAH + vanillylmandelate -> pmet_HMR_6755_REV  (cytosol)
   Genes: COMT or LRRC51

156. (reversible) (No1)
   0.00028058 prot_P21964 [extracellular] + pmet_HMR_6755_REV [cytosol] -> 3,4-dihydroxymandelate [cytosol] + SAM [cytosol]
   Genes: COMT

157. (reversible) (No2)
   0.00028058 prot_Q8WZ04 [extracellular] + pmet_HMR_6755_REV [cytosol] -> 3,4-dihydroxymandelate [cytosol] + SAM [cytosol]
   Genes: LRRC51

158. (No2)
   0.00028058 prot_Q8WZ04 [extracellular] + pmet_HMR_6755 [cytosol] -> SAH [cytosol] + vanillylmandelate [cytosol]
   Genes: LRRC51

159. (No2)
   6.132e-06 prot_P30838 [extracellular] + pmet_HMR_6753 [cytosol] -> 3,4-dihydroxymandelate [cytosol] + H+ [cytosol] + NADH [cytosol]
   Genes: ALDH3A1

160. (arm)
   3,4-dihydroxymandelaldehyde + H2O + NADP+ -> pmet_HMR_6754  (cytosol)
   Genes: ALDH3B1 or ALDH3A1

161. (No1)
   7.1592e-06 prot_P43353 [extracellular] + pmet_HMR_6754 [cytosol] -> 3,4-dihydroxymandelate [cytosol] + H+ [cytosol] + NADPH [cytosol]
   Genes: ALDH3B1

162. (No2)
   7.1592e-06 prot_P30838 [extracellular] + pmet_HMR_6754 [cytosol] -> 3,4-dihydroxymandelate [cytosol] + H+ [cytosol] + NADPH [cytosol]
   Genes: ALDH3A1

163. (arm)
   3,4-dihydroxymandelaldehyde + H+ + NADH -> pmet_HMR_6756  (cytosol)
   Genes: ADHFE1 or ADH6 or ADH5 or ADH4

164. (No1)
   0.0064977 prot_Q8IWW8 [extracellular] + pmet_HMR_6756 [cytosol] -> 3,4-dihydroxyphenylethyleneglycol [cytosol] + NAD+ [cytosol]
   Genes: ADHFE1

165. (reversible) (arm)
   3,4-dihydroxyphenylethyleneglycol + NAD+ -> pmet_HMR_6756_REV  (cytosol)
   Genes: ADHFE1 or ADH6 or ADH5 or ADH4

166. (reversible) (No1)
   0.0064977 prot_Q8IWW8 [extracellular] + pmet_HMR_6756_REV [cytosol] -> 3,4-dihydroxymandelaldehyde [cytosol] + H+ [cytosol] + NADH [cytosol]
   Genes: ADHFE1

167. (reversible) (No2)
   0.00038742 prot_P28332 [extracellular] + pmet_HMR_6756_REV [cytosol] -> 3,4-dihydroxymandelaldehyde [cytosol] + H+ [cytosol] + NADH [cytosol]
   Genes: ADH6

168. (reversible) (No3)
   1.5288e-07 prot_P11766 [extracellular] + pmet_HMR_6756_REV [cytosol] -> 3,4-dihydroxymandelaldehyde [cytosol] + H+ [cytosol] + NADH [cytosol]
   Genes: ADH5

169. (reversible) (No4)
   0.00038742 prot_P08319 [extracellular] + pmet_HMR_6756_REV [cytosol] -> 3,4-dihydroxymandelaldehyde [cytosol] + H+ [cytosol] + NADH [cytosol]
   Genes: ADH4

170. (No2)
   3.1281e-05 prot_P28332 [extracellular] + pmet_HMR_6756 [cytosol] -> 3,4-dihydroxyphenylethyleneglycol [cytosol] + NAD+ [cytosol]
   Genes: ADH6

171. (No3)
   5.4466e-07 prot_P11766 [extracellular] + pmet_HMR_6756 [cytosol] -> 3,4-dihydroxyphenylethyleneglycol [cytosol] + NAD+ [cytosol]
   Genes: ADH5

172. (No4)
   3.1281e-05 prot_P08319 [extracellular] + pmet_HMR_6756 [cytosol] -> 3,4-dihydroxyphenylethyleneglycol [cytosol] + NAD+ [cytosol]
   Genes: ADH4

173. (No2)
   5.144e-05 prot_P21397 [extracellular] + pmet_HMR_6745 [cytosol] -> 3,4-dihydroxymandelaldehyde [cytosol] + H2O2 [cytosol] + methylamine [cytosol]
   Genes: MAOA

174. (arm)
   adrenaline + SAM -> pmet_HMR_6746  (cytosol)
   Genes: COMT or LRRC51

175. (No1)
   0.00028058 prot_P21964 [extracellular] + pmet_HMR_6746 [cytosol] -> L-metanephrine [cytosol] + SAH [cytosol]
   Genes: COMT

176. (arm)
   H2O + L-metanephrine + O2 -> pmet_HMR_6747  (cytosol)
   Genes: MAOB or MAOA

177. (No1)
   5.144e-05 prot_P27338 [extracellular] + pmet_HMR_6747 [cytosol] -> 3-methoxy-4-hydroxyphenylglycolaldehyde [cytosol] + H2O2 [cytosol] + methylamine [cytosol]
   Genes: MAOB

178. (arm)
   3-methoxy-4-hydroxyphenylglycolaldehyde + H2O + NAD+ -> pmet_HMR_6748  (cytosol)
   Genes: ALDH3B1 or ALDH3A1

179. (No1)
   6.132e-06 prot_P43353 [extracellular] + pmet_HMR_6748 [cytosol] -> H+ [cytosol] + NADH [cytosol] + vanillylmandelate [cytosol]
   Genes: ALDH3B1

180. (No2)
   6.132e-06 prot_P30838 [extracellular] + pmet_HMR_6748 [cytosol] -> H+ [cytosol] + NADH [cytosol] + vanillylmandelate [cytosol]
   Genes: ALDH3A1

181. (arm)
   3-methoxy-4-hydroxyphenylglycolaldehyde + H2O + NADP+ -> pmet_HMR_6749  (cytosol)
   Genes: ALDH3B1 or ALDH3A1

182. (No1)
   7.1592e-06 prot_P43353 [extracellular] + pmet_HMR_6749 [cytosol] -> H+ [cytosol] + NADPH [cytosol] + vanillylmandelate [cytosol]
   Genes: ALDH3B1

183. (No2)
   7.1592e-06 prot_P30838 [extracellular] + pmet_HMR_6749 [cytosol] -> H+ [cytosol] + NADPH [cytosol] + vanillylmandelate [cytosol]
   Genes: ALDH3A1

184. (No2)
   5.144e-05 prot_P21397 [extracellular] + pmet_HMR_6747 [cytosol] -> 3-methoxy-4-hydroxyphenylglycolaldehyde [cytosol] + H2O2 [cytosol] + methylamine [cytosol]
   Genes: MAOA

185. (No2)
   0.00028058 prot_Q8WZ04 [extracellular] + pmet_HMR_6746 [cytosol] -> L-metanephrine [cytosol] + SAH [cytosol]
   Genes: LRRC51

186. (arm)
   noradrenaline + SAM -> pmet_HMR_6750  (cytosol)
   Genes: COMT or LRRC51

187. (No1)
   0.00028058 prot_P21964 [extracellular] + pmet_HMR_6750 [cytosol] -> normetanephrine [cytosol] + SAH [cytosol]
   Genes: COMT

188. (arm)
   H2O + normetanephrine + O2 -> pmet_HMR_6751  (cytosol)
   Genes: MAOB or MAOA

189. (No1)
   5.144e-05 prot_P27338 [extracellular] + pmet_HMR_6751 [cytosol] -> 3-methoxy-4-hydroxyphenylglycolaldehyde [cytosol] + H2O2 [cytosol] + NH3 [cytosol]
   Genes: MAOB

190. (No2)
   5.144e-05 prot_P21397 [extracellular] + pmet_HMR_6751 [cytosol] -> 3-methoxy-4-hydroxyphenylglycolaldehyde [cytosol] + H2O2 [cytosol] + NH3 [cytosol]
   Genes: MAOA

191. (No2)
   0.00028058 prot_Q8WZ04 [extracellular] + pmet_HMR_6750 [cytosol] -> normetanephrine [cytosol] + SAH [cytosol]
   Genes: LRRC51

192. (arm)
   H2O + noradrenaline + O2 -> pmet_HMR_6752  (cytosol)
   Genes: MAOB or MAOA

193. (No1)
   5.144e-05 prot_P27338 [extracellular] + pmet_HMR_6752 [cytosol] -> 3,4-dihydroxymandelaldehyde [cytosol] + H2O2 [cytosol] + NH3 [cytosol]
   Genes: MAOB

194. (No2)
   5.144e-05 prot_P21397 [extracellular] + pmet_HMR_6752 [cytosol] -> 3,4-dihydroxymandelaldehyde [cytosol] + H2O2 [cytosol] + NH3 [cytosol]
   Genes: MAOA

195. (No1)
   O2 [cytosol] + phenylalanine [cytosol] + 1.3275e-08 prot_P30041 [extracellular] -> 2-phenylacetamide [cytosol] + CO2 [cytosol] + H2O [cytosol]
   Genes: PRDX6

196. (No1)
   2-phenylacetamide [cytosol] + H2O [cytosol] + 3.0864e-05 prot_Q6GMR7 [extracellular] -> NH3 [cytosol] + phenylacetate [cytosol]
   Genes: FAAH2

197. (No1)
   O2 [cytosol] + phenylalanine [cytosol] + tetrahydrobiopterin [cytosol] + 4.2215e-05 prot_P00439 [extracellular] -> 4alpha-hydroxytetrahydrobiopterin [cytosol] + tyrosine [cytosol]
   Genes: PAH

198. (arm)
   3,5,3,5-tetraiodo-L-thyronine-beta-D-glucuronoside + UDP -> pmet_HMR_6800  (cytosol)
   Genes: UGT2B10 or UGT2A3 or UGT2B7 or UGT1A1

199. (No1)
   pmet_HMR_6800 [cytosol] + 1.9399e-07 prot_P36537 [extracellular] -> thyroxine [cytosol] + UDP-glucuronate [cytosol]
   Genes: UGT2B10

200. (reversible) (arm)
   thyroxine + UDP-glucuronate -> pmet_HMR_6800_REV  (cytosol)
   Genes: UGT2B10 or UGT2A3 or UGT2B7 or UGT1A1

201. (reversible) (No1)
   1.9399e-07 prot_P36537 [extracellular] + pmet_HMR_6800_REV [cytosol] -> 3,5,3,5-tetraiodo-L-thyronine-beta-D-glucuronoside [cytosol] + UDP [cytosol]
   Genes: UGT2B10

202. (reversible) (No2)
   1.9399e-07 prot_Q6UWM9 [extracellular] + pmet_HMR_6800_REV [cytosol] -> 3,5,3,5-tetraiodo-L-thyronine-beta-D-glucuronoside [cytosol] + UDP [cytosol]
   Genes: UGT2A3

203. (reversible) (No3)
   1.9399e-07 prot_P16662 [extracellular] + pmet_HMR_6800_REV [cytosol] -> 3,5,3,5-tetraiodo-L-thyronine-beta-D-glucuronoside [cytosol] + UDP [cytosol]
   Genes: UGT2B7

204. (reversible) (No4)
   1.9399e-07 prot_P22309 [extracellular] + pmet_HMR_6800_REV [cytosol] -> 3,5,3,5-tetraiodo-L-thyronine-beta-D-glucuronoside [cytosol] + UDP [cytosol]
   Genes: UGT1A1

205. (reversible) (No1)
   NADPH [cytosol] + thyroxine [cytosol] + 2.6882 prot_P49895 [extracellular] -> iodide [cytosol] + NADP+ [cytosol] + triiodothyronine [cytosol]
   Genes: DIO1

206. (No1)
   3,3-diiodo-L-thyronine [cytosol] + iodide [cytosol] + NADP+ [cytosol] + 2.6882 prot_P49895 [extracellular] -> NADPH [cytosol] + triiodothyronine [cytosol]
   Genes: DIO1

207. (No1)
   iodide [cytosol] + NADP+ [cytosol] + triiodothyronine [cytosol] + 2.6882 prot_P49895 [extracellular] -> NADPH [cytosol] + thyroxine [cytosol]
   Genes: DIO1

208. (reversible) (No1)
   NADPH [cytosol] + triiodothyronine [cytosol] + 2.6882 prot_P49895 [extracellular] -> 3,3-diiodo-L-thyronine [cytosol] + iodide [cytosol] + NADP+ [cytosol]
   Genes: DIO1

209. (arm)
   3,3-diiodo-L-thyronine + PAPS -> pmet_HMR_6829  (cytosol)
   Genes: NDST1 or CHST10 or HS6ST1 or CHST7 or HS2ST1 or CHST9 or GAL3ST2 or NDST2 or SULT1C2

210. (No1)
   pmet_HMR_6829 [cytosol] + 8.8113e-05 prot_P52848 [extracellular] -> 3,3-diiodo-L-thyronine-4-O-sulfate [cytosol] + PAP [cytosol]
   Genes: NDST1

211. (No1)
   3,3-diiodo-L-thyronine-4-O-sulfate [cytosol] + H2O [cytosol] + 4.2867e-05 prot_P08842 [extracellular] -> 3,3-diiodo-L-thyronine [cytosol] + sulfate [cytosol]
   Genes: STS

212. (No1)
   3,3-diiodo-L-thyronine [cytosol] + iodide [cytosol] + NADP+ [cytosol] + 2.6882 prot_P49895 [extracellular] -> NADPH [cytosol] + reverse triiodthyronine [cytosol]
   Genes: DIO1

213. (No1)
   PAPS [cytosol] + reverse triiodthyronine [cytosol] + 0.00053419 prot_O00338 [extracellular] -> 3,5,3-triiodothyronine-4-sulfate [cytosol] + PAP [cytosol]
   Genes: SULT1C2

214. (No1)
   3,5,3-triiodothyronine-4-sulfate [cytosol] + H2O [cytosol] + 4.2867e-05 prot_P08842 [extracellular] -> reverse triiodthyronine [cytosol] + sulfate [cytosol]
   Genes: STS

215. (reversible) (No1)
   NADPH [cytosol] + reverse triiodthyronine [cytosol] + 2.6882 prot_P49895 [extracellular] -> 3,3-diiodo-L-thyronine [cytosol] + iodide [cytosol] + NADP+ [cytosol]
   Genes: DIO1

216. (reversible) (arm)
   reverse triiodthyronine + UDP-glucuronate -> pmet_HMR_6836_REV  (cytosol)
   Genes: UGT2B10 or UGT2A3 or UGT2B7 or UGT1A1

217. (reversible) (No1)
   1.9399e-07 prot_P36537 [extracellular] + pmet_HMR_6836_REV [cytosol] -> 3,3,5-triiodo-L-thyronine-beta-D-glucuronoside [cytosol] + UDP [cytosol]
   Genes: UGT2B10

218. (arm)
   3,3,5-triiodo-L-thyronine-beta-D-glucuronoside + UDP -> pmet_HMR_6836  (cytosol)
   Genes: UGT2B10 or UGT2A3 or UGT2B7 or UGT1A1

219. (No1)
   1.9399e-07 prot_P36537 [extracellular] + pmet_HMR_6836 [cytosol] -> reverse triiodthyronine [cytosol] + UDP-glucuronate [cytosol]
   Genes: UGT2B10

220. (No2)
   1.9399e-07 prot_Q6UWM9 [extracellular] + pmet_HMR_6836 [cytosol] -> reverse triiodthyronine [cytosol] + UDP-glucuronate [cytosol]
   Genes: UGT2A3

221. (No3)
   1.9399e-07 prot_P16662 [extracellular] + pmet_HMR_6836 [cytosol] -> reverse triiodthyronine [cytosol] + UDP-glucuronate [cytosol]
   Genes: UGT2B7

222. (No4)
   1.9399e-07 prot_P22309 [extracellular] + pmet_HMR_6836 [cytosol] -> reverse triiodthyronine [cytosol] + UDP-glucuronate [cytosol]
   Genes: UGT1A1

223. (reversible) (No2)
   1.9399e-07 prot_Q6UWM9 [extracellular] + pmet_HMR_6836_REV [cytosol] -> 3,3,5-triiodo-L-thyronine-beta-D-glucuronoside [cytosol] + UDP [cytosol]
   Genes: UGT2A3

224. (reversible) (No3)
   1.9399e-07 prot_P16662 [extracellular] + pmet_HMR_6836_REV [cytosol] -> 3,3,5-triiodo-L-thyronine-beta-D-glucuronoside [cytosol] + UDP [cytosol]
   Genes: UGT2B7

225. (reversible) (No4)
   1.9399e-07 prot_P22309 [extracellular] + pmet_HMR_6836_REV [cytosol] -> 3,3,5-triiodo-L-thyronine-beta-D-glucuronoside [cytosol] + UDP [cytosol]
   Genes: UGT1A1

226. (No2)
   pmet_HMR_6829 [cytosol] + 0.00053419 prot_O43529 [extracellular] -> 3,3-diiodo-L-thyronine-4-O-sulfate [cytosol] + PAP [cytosol]
   Genes: CHST10

227. (No3)
   pmet_HMR_6829 [cytosol] + 0.00053419 prot_O60243 [extracellular] -> 3,3-diiodo-L-thyronine-4-O-sulfate [cytosol] + PAP [cytosol]
   Genes: HS6ST1

228. (No4)
   pmet_HMR_6829 [cytosol] + 1.0769 prot_Q9NS84 [extracellular] -> 3,3-diiodo-L-thyronine-4-O-sulfate [cytosol] + PAP [cytosol]
   Genes: CHST7

229. (No5)
   pmet_HMR_6829 [cytosol] + 0.00053419 prot_Q7LGA3 [extracellular] -> 3,3-diiodo-L-thyronine-4-O-sulfate [cytosol] + PAP [cytosol]
   Genes: HS2ST1

230. (No6)
   pmet_HMR_6829 [cytosol] + 0.00053419 prot_Q7L1S5 [extracellular] -> 3,3-diiodo-L-thyronine-4-O-sulfate [cytosol] + PAP [cytosol]
   Genes: CHST9

231. (No7)
   pmet_HMR_6829 [cytosol] + 0.00053419 prot_Q9H3Q3 [extracellular] -> 3,3-diiodo-L-thyronine-4-O-sulfate [cytosol] + PAP [cytosol]
   Genes: GAL3ST2

232. (No8)
   pmet_HMR_6829 [cytosol] + 8.8113e-05 prot_P52849 [extracellular] -> 3,3-diiodo-L-thyronine-4-O-sulfate [cytosol] + PAP [cytosol]
   Genes: NDST2

233. (No9)
   pmet_HMR_6829 [cytosol] + 0.00053419 prot_O00338 [extracellular] -> 3,3-diiodo-L-thyronine-4-O-sulfate [cytosol] + PAP [cytosol]
   Genes: SULT1C2

234. (No2)
   pmet_HMR_6800 [cytosol] + 1.9399e-07 prot_Q6UWM9 [extracellular] -> thyroxine [cytosol] + UDP-glucuronate [cytosol]
   Genes: UGT2A3

235. (No3)
   pmet_HMR_6800 [cytosol] + 1.9399e-07 prot_P16662 [extracellular] -> thyroxine [cytosol] + UDP-glucuronate [cytosol]
   Genes: UGT2B7

236. (No4)
   pmet_HMR_6800 [cytosol] + 1.9399e-07 prot_P22309 [extracellular] -> thyroxine [cytosol] + UDP-glucuronate [cytosol]
   Genes: UGT1A1

237. (arm)
   thyroxine + UDP-glucuronate -> pmet_HMR_6801  (endoplasmic reticulum)
   Genes: UGT2B10 or UGT2A3 or UGT2B7 or UGT1A1

238. (No1)
   1.9399e-07 prot_P36537 [extracellular] + pmet_HMR_6801 [endoplasmic reticulum] -> 3,5,3,5-tetraiodo-L-thyronine-beta-D-glucuronoside [endoplasmic reticulum] + UDP [endoplasmic reticulum]
   Genes: UGT2B10

239. (No2)
   1.9399e-07 prot_Q6UWM9 [extracellular] + pmet_HMR_6801 [endoplasmic reticulum] -> 3,5,3,5-tetraiodo-L-thyronine-beta-D-glucuronoside [endoplasmic reticulum] + UDP [endoplasmic reticulum]
   Genes: UGT2A3

240. (No3)
   1.9399e-07 prot_P16662 [extracellular] + pmet_HMR_6801 [endoplasmic reticulum] -> 3,5,3,5-tetraiodo-L-thyronine-beta-D-glucuronoside [endoplasmic reticulum] + UDP [endoplasmic reticulum]
   Genes: UGT2B7

241. (No4)
   1.9399e-07 prot_P22309 [extracellular] + pmet_HMR_6801 [endoplasmic reticulum] -> 3,5,3,5-tetraiodo-L-thyronine-beta-D-glucuronoside [endoplasmic reticulum] + UDP [endoplasmic reticulum]
   Genes: UGT1A1

242. (No1)
   3,3-diiodo-L-thyronine [endoplasmic reticulum] + iodide [endoplasmic reticulum] + NADP+ [endoplasmic reticulum] + 2.6882 prot_P49895 [extracellular] -> NADPH [endoplasmic reticulum] + triiodothyronine [endoplasmic reticulum]
   Genes: DIO1

243. (No1)
   iodide [endoplasmic reticulum] + NADP+ [endoplasmic reticulum] + triiodothyronine [endoplasmic reticulum] + 2.6882 prot_P49895 [extracellular] -> NADPH [endoplasmic reticulum] + thyroxine [endoplasmic reticulum]
   Genes: DIO1

244. (reversible) (No1)
   NADPH [endoplasmic reticulum] + thyroxine [endoplasmic reticulum] + 2.6882 prot_P49895 [extracellular] -> iodide [endoplasmic reticulum] + NADP+ [endoplasmic reticulum] + triiodothyronine [endoplasmic reticulum]
   Genes: DIO1

245. (No1)
   3,3-diiodo-L-thyronine [endoplasmic reticulum] + iodide [endoplasmic reticulum] + NADP+ [endoplasmic reticulum] + 2.6882 prot_P49895 [extracellular] -> NADPH [endoplasmic reticulum] + reverse triiodthyronine [endoplasmic reticulum]
   Genes: DIO1

246. (arm)
   reverse triiodthyronine + UDP-glucuronate -> pmet_HMR_6837  (endoplasmic reticulum)
   Genes: UGT2B10 or UGT2A3 or UGT2B7 or UGT1A1

247. (No1)
   1.9399e-07 prot_P36537 [extracellular] + pmet_HMR_6837 [endoplasmic reticulum] -> 3,3,5-triiodo-L-thyronine-beta-D-glucuronoside [endoplasmic reticulum] + UDP [endoplasmic reticulum]
   Genes: UGT2B10

248. (No2)
   1.9399e-07 prot_Q6UWM9 [extracellular] + pmet_HMR_6837 [endoplasmic reticulum] -> 3,3,5-triiodo-L-thyronine-beta-D-glucuronoside [endoplasmic reticulum] + UDP [endoplasmic reticulum]
   Genes: UGT2A3

249. (No3)
   1.9399e-07 prot_P16662 [extracellular] + pmet_HMR_6837 [endoplasmic reticulum] -> 3,3,5-triiodo-L-thyronine-beta-D-glucuronoside [endoplasmic reticulum] + UDP [endoplasmic reticulum]
   Genes: UGT2B7

250. (No4)
   1.9399e-07 prot_P22309 [extracellular] + pmet_HMR_6837 [endoplasmic reticulum] -> 3,3,5-triiodo-L-thyronine-beta-D-glucuronoside [endoplasmic reticulum] + UDP [endoplasmic reticulum]
   Genes: UGT1A1

251. (reversible) (No1)
   NADPH [endoplasmic reticulum] + reverse triiodthyronine [endoplasmic reticulum] + 2.6882 prot_P49895 [extracellular] -> 3,3-diiodo-L-thyronine [endoplasmic reticulum] + iodide [endoplasmic reticulum] + NADP+ [endoplasmic reticulum]
   Genes: DIO1

252. (No1)
   3,5-diiodo-L-thyronine [endoplasmic reticulum] + iodide [endoplasmic reticulum] + NADP+ [endoplasmic reticulum] + 2.6882 prot_P49895 [extracellular] -> NADPH [endoplasmic reticulum] + triiodothyronine [endoplasmic reticulum]
   Genes: DIO1

253. (reversible) (No1)
   NADPH [endoplasmic reticulum] + triiodothyronine [endoplasmic reticulum] + 2.6882 prot_P49895 [extracellular] -> 3,3-diiodo-L-thyronine [endoplasmic reticulum] + iodide [endoplasmic reticulum] + NADP+ [endoplasmic reticulum]
   Genes: DIO1

254. (reversible) (No1)
   3-monoiodo-L-thyronine [endoplasmic reticulum] + iodide [endoplasmic reticulum] + NADP+ [endoplasmic reticulum] + 2.6882 prot_P49895 [extracellular] -> 3,5-diiodo-L-thyronine [endoplasmic reticulum] + NADPH [endoplasmic reticulum]
   Genes: DIO1

255. (No1)
   3,5-diiodo-L-thyronine [endoplasmic reticulum] + NADPH [endoplasmic reticulum] + 2.6882 prot_P49895 [extracellular] -> 3-monoiodo-L-thyronine [endoplasmic reticulum] + iodide [endoplasmic reticulum] + NADP+ [endoplasmic reticulum]
   Genes: DIO1

256. (reversible) (No1)
   NADPH [endoplasmic reticulum] + triiodothyronine [endoplasmic reticulum] + 2.6882 prot_P49895 [extracellular] -> 3,5-diiodo-L-thyronine [endoplasmic reticulum] + iodide [endoplasmic reticulum] + NADP+ [endoplasmic reticulum]
   Genes: DIO1

257. (No1)
   3,5-diiodo-L-thyronine [cytosol] + PAPS [cytosol] + 0.00053419 prot_O00338 [extracellular] -> 3,5-diiodo-L-thyronine-4-O-sulfate [cytosol] + PAP [cytosol]
   Genes: SULT1C2

258. (No1)
   3,5-diiodo-L-thyronine-4-O-sulfate [cytosol] + H2O [cytosol] + 4.2867e-05 prot_P08842 [extracellular] -> 3,5-diiodo-L-thyronine [cytosol] + sulfate [cytosol]
   Genes: STS

259. (No1)
   3-monoiodo-L-thyronine [cytosol] + PAPS [cytosol] + 0.00053419 prot_O00338 [extracellular] -> 3-monoiodo-L-thyronine-4-O-sulfate [cytosol] + PAP [cytosol]
   Genes: SULT1C2

260. (No1)
   3-monoiodo-L-thyronine-4-O-sulfate [cytosol] + H2O [cytosol] + 4.2867e-05 prot_P08842 [extracellular] -> 3-monoiodo-L-thyronine [cytosol] + sulfate [cytosol]
   Genes: STS